Organism: Neorhizobium alkalisoli. Proteins placed by automatic annotation (unreviewed entries).

Sub-pathway: L-leucine from 3-methyl-2-oxobutanoate
Step 1 of 4: 2-isopropylmalate synthase (EC 2.3.3.13). Genes: leuA (FHW37_103475, A0A561QW76)
  3-methyl-2-oxobutanoate + acetyl-CoA + H2O = (2S)-2-isopropylmalate + CoA + H(+) [RHEA:21524]
Step 2 of 4: 3-isopropylmalate dehydratase (EC 4.2.1.33). Genes: leuD (FHW37_11332, A0A561Q898), leuC (FHW37_106142, A0A561QIK3), FHW37_101341 (A0A561R7F1), leuD (FHW37_101342, A0A561R7G4), leuC (FHW37_1011130, A0A561R9R2)
  (2R,3S)-3-isopropylmalate = (2S)-2-isopropylmalate [RHEA:32287]
Step 3 of 4: 3-isopropylmalate dehydrogenase (EC 1.1.1.85). Genes: leuB (FHW37_11334, A0A561Q895)
  (2R,3S)-3-isopropylmalate + NAD(+) = 4-methyl-2-oxopentanoate + CO2 + NADH [RHEA:32271]

Pathway: L-leucine biosynthesis (amino-acid biosynthesis) in Neorhizobium alkalisoli.
